NAD(+) biosynthesis in Haemaphysalis longicornis

Class: Cofactor biosynthesis. Proteins placed by automatic annotation (unreviewed entries).

Sub-pathway: quinolinate from L-kynurenine
Step 1 of 3: kynurenine 3-monooxygenase (EC 1.14.13.9). Genes: HlK3H (B1B6U6)
  L-kynurenine + NADPH + O2 + H(+) = 3-hydroxy-L-kynurenine + NADP(+) + H2O [RHEA:20545]
